Pathway: Galactose metabolism - Phreatobacter stygius
KEGG pathway pstg00052
Organism: Phreatobacter stygius (Prokaryotes > Bacteria > Alphaproteobacteria > Phreatobacter)
The steps and any description are KEGG's general ones. This genome's genes are matched to them by orthology.
Class: Metabolism > Carbohydrate metabolism

Reactions
  UDP-alpha-D-galactose <=> UDP-glucose. UDP-glucose <=> UDP-alpha-D-galactose (R00291, EC 5.1.3.2). Catalysed by UDP-glucose 4-epimerase: galE (E8M01_02125), E8M01_05520, E8M01_18105, E8M01_23310.
  2-Dehydro-3-deoxy-D-galactonate => 2-Dehydro-3-deoxy-6-phospho-D-galactonate. ATP + 2-Dehydro-3-deoxy-D-galactonate <=> ADP + 2-Dehydro-3-deoxy-6-phospho-D-galactonate (R03387, EC 2.7.1.58). Catalysed by 2-dehydro-3-deoxygalactonokinase: E8M01_16740.
  D-Tagatose 1,6-bisphosphate <=> Glycerone phosphate + D-Glyceraldehyde 3-phosphate (R01069, EC 4.1.2.40). Catalysed by tagatose 1,6-diphosphate aldolase: E8M01_25500.
  alpha-D-Glucose <=> alpha-D-Glucose 6-phosphate. ATP + alpha-D-Glucose <=> ADP + alpha-D-Glucose 6-phosphate (R01786, EC 2.7.1.2). Catalysed by glucokinase: E8M01_22850; glucokinase: E8M01_22825.
  Sucrose => D-Glucose + D-Fructose. Sucrose + H2O <=> D-Fructose + D-Glucose (R00801, EC 3.2.1.20). Catalysed by alpha-glucosidase: E8M01_06445.
  D-Glucose 1-phosphate <=> UDP-glucose. UTP + D-Glucose 1-phosphate <=> Diphosphate + UDP-glucose (R00289, EC 2.7.7.9). Catalysed by UTP--glucose-1-phosphate uridylyltransferase: E8M01_08425.
  D-Glucose 1-phosphate <=> alpha-D-Glucose 6-phosphate (R00959, EC 5.4.2.2). Catalysed by phosphomannomutase / phosphoglucomutase: E8M01_08915.
